Organism: Micromonas commoda
Source: MapMan bin assignment (PLAZA 5.0)

Genes assigned to this bin (1):
- MCO11G275

MapMan bin: RNA biosynthesis > RNA polymerase II-dependent transcription > transcription initiation > TFIIh basal transcription factor complex > CAK kinase module > cyclin-dependent kinase component
Identifier: 15.3.3.5.2.2
Parent bin: RNA biosynthesis > RNA polymerase II-dependent transcription > transcription initiation > TFIIh basal transcription factor complex > CAK kinase module
